A KEGG organism pathway
Organism: Thiomicrospira aerophila (Prokaryotes > Bacteria > other Gammaproteobacteria > Thiomicrospira)
The steps and any description are KEGG's general ones. This genome's genes are matched to them by orthology.

Reactions
  3-Hydroxyanthranilate => Cinnavalininate. 2 3-Hydroxyanthranilate + 4 Oxygen <=> Cinnavalininate + 2 Superoxide + 2 Hydrogen peroxide + 2 H+ (R02670, EC 1.11.1.21). Catalysed by catalase-peroxidase: THIAE_01925.
  2-Oxoadipate => Glutaryl-CoA. 2-Oxoadipate + CoA + NAD+ <=> Glutaryl-CoA + CO2 + NADH + H+ (R01933, EC 1.2.1.-). Catalysed by dihydrolipoyl dehydrogenase: THIAE_02515, THIAE_05490.

Compounds on the reference map, across all species
Acetyl-CoA; L-Tryptophan; Anthranilate; 2-Oxoadipate; L-Kynurenine; Indolepyruvate; Acetoacetyl-CoA; Tryptamine; Indole; Glutaryl-CoA; 3-Hydroxyanthranilate; Indole-3-acetaldehyde; 5-Hydroxy-L-tryptophan; Serotonin; Crotonoyl-CoA; Indole-3-acetate; Indole-3-ethanol; N-Acetylserotonin; 7,8-Dihydroxykynurenate; (S)-3-Hydroxybutanoyl-CoA; 7,8-Dihydro-7,8-dihydroxykynurenate; 4-(2-Aminophenyl)-2,4-dioxobutanoate; Melatonin; 4-Hydroxy-2-quinolinecarboxylic acid; 2-Aminophenol; 2-Aminophenoxazin-3-one; N-Acetylisatin; 2-Aminomuconate; N-Acetylindoxyl; Xanthurenic acid; (Indol-3-yl)acetamide; L-Formylkynurenine; 2,3-Dihydroxyindole; Indole-3-acetaldehyde oxime; 3-Indoleacetonitrile; 3-Hydroxy-L-kynurenine; (Indol-3-yl)glycolaldehyde; gamma-Oxalocrotonate; 2-Formylaminobenzaldehyde; Quinolinate; 2-Aminomuconate semialdehyde; 2-Amino-3-carboxymuconate semialdehyde; 5-Hydroxyindoleacetaldehyde; 5-Hydroxyindoleacetate; 3-Hydroxykynurenamine; 4,8-Dihydroxyquinoline; 5-Hydroxykynurenamine; 4,6-Dihydroxyquinoline; Cinnavalininate; 5-(3'-Carboxy-3'-oxopropenyl)-4,6-dihydroxypicolinate; Formyl-N-acetyl-5-methoxykynurenamine; 6-Hydroxymelatonin; 3-Methylindolepyruvate; 4-(2-Amino-3-hydroxyphenyl)-2,4-dioxobutanoate; 5-Hydroxyindolepyruvate; Formyl-5-hydroxykynurenamine; 5-Hydroxy-N-formylkynurenine; 5-Hydroxykynurenine; 4-(2-Amino-5-hydroxyphenyl)-2,4-dioxobutanoate; Formylanthranilate; 5-(2'-Formylethyl)-4,6-dihydroxypicolinate; 5-(2'-Carboxyethyl)-4,6-dihydroxypicolinate; 5-(3'-Carboxy-3'-oxopropyl)-4,6-dihydroxypicolinate; Indoxyl; 5-Methoxytryptamine; 5-Methoxyindoleacetate; 6-Hydroxykynurenate; 8-Methoxykynurenate; 3-Methoxyanthranilate; 5-Hydroxyindoleacetylglycine; 3-Methyldioxyindole; 2-Formaminobenzoylacetate; Glucobrassicin; N-Methylserotonin; N-Methyltryptamine; Skatole; Picolinic acid; Indolylmethylthiohydroximate; Indolylmethyl-desulfoglucosinolate; S-(Indolylmethylthiohydroximoyl)-L-cysteine; N-Hydroxyl-tryptamine; (R)-(Indol-3-yl)lactate; 2-Oxoindole-3-acetate; Didemethylasterriquinone D

Name of this pathway: Tryptophan metabolism - Thiomicrospira aerophila
KEGG pathway tao00380
Class: Metabolism > Amino acid metabolism

Related pathways
  Glycolysis / Gluconeogenesis; Phenylalanine, tyrosine and tryptophan biosynthesis; Nicotinate and nicotinamide metabolism
